Peptidyl-diphthamide biosynthesis in Halcyon senegalensis

Class: Protein modification. Proteins placed by automatic annotation (unreviewed entries).

Member: diphthine--ammonia ligase (EC 6.3.1.14). Genes: Dph6 (HALSEN_R06164, A0A851YQF1)
  diphthine-[translation elongation factor 2] + NH4(+) + ATP = diphthamide-[translation elongation factor 2] + AMP + diphosphate + H(+) [RHEA:19753]
Member: 2-(3-amino-3-carboxypropyl)histidine synthase (EC 2.5.1.108). Genes: Dph1 (HALSEN_R13835, A0A851Z264)
  L-histidyl-[translation elongation factor 2] + S-adenosyl-L-methionine = 2-[(3S)-amino-3-carboxypropyl]-L-histidyl-[translation elongation factor 2] + S-methyl-5'-thioadenosine + H(+) [RHEA:36783]
Member: diphthine methyl ester synthase (EC 2.1.1.314). Genes: Dph5 (HALSEN_R09545, A0A851YQ02)
  2-[(3S)-amino-3-carboxypropyl]-L-histidyl-[translation elongation factor 2] + 4 S-adenosyl-L-methionine = diphthine methyl ester-[translation elongation factor 2] + 4 S-adenosyl-L-homocysteine + 3 H(+) [RHEA:42652]
Other members. Genes: Dph2 (HALSEN_R13626, A0A851YVX1)
